Cobalamine/B12 biosynthesis in Asaia bogorensis NBRC 16594

Genome GCF_001547995.1 (Alphaproteobacteria); 21 of 24 orthologous groups present.

- CysG, Uroporphyrinogen-III C-methyltransferase (COG0007; EC 2.1.1.107): Asbog_RS10605 (WP_062165111.1, 471 aa)
  uroporphyrinogen III + 2 S-adenosyl-L-methionine = precorrin-2 + 2 S-adenosyl-L-homocysteine + H(+)
- CobF, Precorrin-2 methylase (COG2243; EC 2.1.1.130): Asbog_RS11880 (WP_062165291.1, 240 aa)
  precorrin-2 + S-adenosyl-L-methionine = precorrin-3A + S-adenosyl-L-homocysteine + H(+)
- CobJ, Precorrin-3B methylase (COG1010; EC 2.1.1.131): Asbog_RS11875 (WP_062165290.1, 253 aa)
  precorrin-3B + S-adenosyl-L-methionine = precorrin-4 + S-adenosyl-L-homocysteine + 3 H(+)
- CobM, Precorrin-4 methylase (COG2875; EC 2.1.1.133;EC 2.1.1.271): Asbog_RS11855 (WP_062165286.1, 265 aa)
  precorrin-4 + S-adenosyl-L-methionine = precorrin-5 + S-adenosyl-L-homocysteine; Co-precorrin-4 + S-adenosyl-L-methionine = Co-precorrin-5A + S-adenosyl-L-homocysteine + H(+)
- CobK, Precorrin-6x reductase (COG2099; EC 1.3.1.54): Asbog_RS11870 (WP_062165289.1, 247 aa)
  precorrin-6B + NADP(+) = precorrin-6A + NADPH + 2 H(+)
- CobL, Precorrin-6B methylase 1 (COG2241; EC 2.1.1.132): Asbog_RS11865 (WP_231944576.1, 411 aa)
  precorrin-6B + 2 S-adenosyl-L-methionine = precorrin-8X + 2 S-adenosyl-L-homocysteine + CO2 + 3 H(+)
- CobL, Precorrin-6B methylase 2 (COG2242; EC 2.1.1.132): Asbog_RS11865 (WP_231944576.1, 411 aa)
  precorrin-6B + 2 S-adenosyl-L-methionine = precorrin-8X + 2 S-adenosyl-L-homocysteine + CO2 + 3 H(+)
- CobH, Precorrin-8X methylmutase CbiC/CobH (COG2082; EC 5.4.99.61): Asbog_RS11885 (WP_062165292.1, 211 aa)
  precorrin-8X + 3 H(+) = hydrogenobyrinate
- CobB, Cobyrinic acid a,c-diamide synthase (COG1797; EC 6.3.5.9;EC6.3.5.11): Asbog_RS02780 (WP_062164008.1, 439 aa)
  hydrogenobyrinate + 2 L-glutamine + 2 ATP + 2 H2O = hydrogenobyrinate a,c-diamide + 2 L-glutamate + 2 ADP + 2 phosphate + 2 H(+); cob(II)yrinate + 2 L-glutamine + 2 ATP + 2 H2O = cob(II)yrinate a,c diamide + 2 L-glutamate + 2 ADP + 2 phosphate + 2 H(+)
- CobN, Cobalamin biosynthesis protein CobN, Mg-chelatase (COG1429; EC 6.6.1.2): Asbog_RS02775 (WP_062164007.1, 1115 aa)
  hydrogenobyrinate a,c-diamide + Co(2+) + ATP + H2O = cob(II)yrinate a,c diamide + ADP + phosphate + 5 H(+)
- CobT2, Cobalamin biosynthesis cobaltochelatase CobT subunit (COG4547; EC 6.6.1.2): Asbog_RS05645 (WP_062164389.1, 620 aa)
  hydrogenobyrinate a,c-diamide + Co(2+) + ATP + H2O = cob(II)yrinate a,c diamide + ADP + phosphate + 5 H(+)
- BtuR, ATP:corrinoid adenosyltransferase (COG2109; EC 2.5.1.17): Asbog_RS01260 (WP_062165625.1, 212 aa)
  (1) 2 cob(II)alamin + reduced [electron-transfer flavoprotein] + 2 ATP = 2 adenosylcob(III)alamin + 2 triphosphate + oxidized [electron-transfer flavoprotein] + 3 H(+). (2) 2 cob(II)yrinate a,c diamide + reduced [electron-transfer flavoprotein] + 2 ATP = 2 adenosylcob(III)yrinate a,c-diamide + 2 triphosphate + oxidized [electron-transfer flavoprotein] + 3 H(+)
- PduO, Cob(II)alamin adenosyltransferase (COG2096; EC 2.5.1.17): Asbog_RS04860 (WP_062164280.1, 179 aa)
  (1) 2 cob(II)alamin + reduced [electron-transfer flavoprotein] + 2 ATP = 2 adenosylcob(III)alamin + 2 triphosphate + oxidized [electron-transfer flavoprotein] + 3 H(+). (2) 2 cob(II)yrinate a,c diamide + reduced [electron-transfer flavoprotein] + 2 ATP = 2 adenosylcob(III)yrinate a,c-diamide + 2 triphosphate + oxidized [electron-transfer flavoprotein] + 3 H(+)
- CobQ, Cobyric acid synthase (COG1492; EC 6.3.5.10): Asbog_RS01265 (WP_062163797.1, 476 aa)
  adenosylcob(III)yrinate a,c-diamide + 4 L-glutamine + 4 ATP + 4 H2O = adenosylcob(III)yrate + 4 L-glutamate + 4 ADP + 4 phosphate + 4 H(+)
- CbiB, Cobalamin biosynthesis protein CobD/CbiB (COG1270; EC 6.3.1.10): Asbog_RS01285 (WP_062163800.1, 333 aa)
  (1) (R)-1-aminopropan-2-yl phosphate + adenosylcob(III)yrate + ATP = adenosylcob(III)inamide phosphate + ADP + phosphate + H(+). (2) (R)-1-aminopropan-2-ol + adenosylcob(III)yrate + ATP = adenosylcob(III)inamide + ADP + phosphate + H(+)
- CobY, GTP:adenosylcobinamide-phosphate guanylyltransferase (COG2266; EC 2.7.7.62): Asbog_RS04625 (WP_062164249.1, 252 aa)
  adenosylcob(III)inamide phosphate + GTP + H(+) = adenosylcob(III)inamide-GDP + diphosphate
- CobU, Adenosyl cobinamide kinase/adenosyl cobinamide phosphate guanylyltransferase (COG2087; EC 2.7.7.62;EC 2.7.1.156): Asbog_RS01255 (WP_062163796.1, 164 aa)
  adenosylcob(III)inamide phosphate + GTP + H(+) = adenosylcob(III)inamide-GDP + diphosphate; (1) adenosylcob(III)inamide + GTP = adenosylcob(III)inamide phosphate + GDP + H(+). (2) adenosylcob(III)inamide + ATP = adenosylcob(III)inamide phosphate + ADP + H(+)
- CobS, Cobalamin synthase CobS (adenosylcobinamide-GDP ribazoletransferase) (COG0368; EC 2.7.8.26): Asbog_RS01245 (WP_062163794.1, 257 aa)
  (1) alpha-ribazole + adenosylcob(III)inamide-GDP = adenosylcob(III)alamin + GMP + H(+). (2) alpha-ribazole 5'-phosphate + adenosylcob(III)inamide-GDP = adenosylcob(III)alamin 5'-phosphate + GMP + H(+)
- CbiG, Cobalt-precorrin 5A hydrolase (COG2073; EC 3.7.1.12): Asbog_RS11860 (WP_261763183.1, 125 aa)
  Co-precorrin-5A + H2O = Co-precorrin-5B + acetaldehyde + H(+)
- CbiD, Cobalt-precorrin-5B methyltransferase (COG1903; EC 2.1.1.195): Asbog_RS10975 (WP_062165917.1, 356 aa)
  Co-precorrin-5B + S-adenosyl-L-methionine = Co-precorrin-6A + S-adenosyl-L-homocysteine
- CobT, NaMN:DMB phosphoribosyltransferase (COG2038; EC 2.4.2.21): Asbog_RS01250 (WP_062163795.1, 340 aa)
  5,6-dimethylbenzimidazole + nicotinate beta-D-ribonucleotide = alpha-ribazole 5'-phosphate + nicotinate + H(+)
Not found in this genome: CbiK (COG4822), SirB (COG2138), CbiZ (COG1865)
